A KEGG organism pathway
Organism: Stutzerimonas frequens (Prokaryotes > Bacteria > other Gammaproteobacteria > Stutzerimonas)
Projected from a reference pathway through KEGG orthologs, so not all of it need apply to this organism.
Only part of this genome's gene assignments is listed here.

[Reactions]
2,3-Dihydroxybenzoate => Enterochelin. 6 ATP + 3 2,3-Dihydroxybenzoate + 3 L-Serine <=> Enterochelin + 6 AMP + 6 Diphosphate (R07644, EC 6.3.2.14). Catalysed by enterobactin synthetase component D / holo-[acyl-carrier protein] synthase: DM292_06330; 2,3-dihydroxybenzoate---[aryl-carrier protein] ligase: DM292_17525, DM292_17580.

Name of this pathway: Biosynthesis of siderophore group nonribosomal peptides - Stutzerimonas frequens
KEGG pathway psed01053
Class: Metabolism > Metabolism of terpenoids and polyketides
